# Aminobenzoate degradation - Acetobacter ascendens
KEGG pathway aasc00627
Organism: Acetobacter ascendens (Prokaryotes > Bacteria > Alphaproteobacteria > Acetobacter)
Genes are placed on KEGG's reference pathway by orthology. The organism may not use every step.
Class: Metabolism > Xenobiotics biodegradation and metabolism

## Reactions
4-Hydroxyphenylglyoxylate => 4-Hydroxybenzaldehyde. 4-Hydroxyphenylglyoxylate <=> 4-Hydroxybenzaldehyde + CO2 (R02672, EC 4.1.1.7). Catalysed by benzoylformate decarboxylase: A4S02_10245.
alpha-Oxo-benzeneacetic acid => Benzaldehyde. alpha-Oxo-benzeneacetic acid <=> Benzaldehyde + CO2 (R01764, EC 4.1.1.7). Catalysed by benzoylformate decarboxylase: A4S02_10245.
